1823756.4 (emmamglass/ProbioticsAndWomensHealth): Fructose and mannose metabolism
Organism: Peptidiphaga gingivicola
15 reactions and 20 genes.
The model file names no subsystems; reactions are grouped by the subsystem or pathway that their identifiers have in BiGG, VMH, KEGG or MetaCyc, so a group may be only a fragment of its pathway.
Identifiers like actt:DDD63_04515 are KEGG genes, often of other species, which seem to stand in for this genome's matching genes.

1. D-Mannose 6-phosphate 1,6-phosphomutase (rxn32754_c), EC 5.4.2.8
   D-Mannose1-phosphate <-> D-mannose-6-phosphate  (cytosol)
   Genes: actt:DDD63_04515 or arca:HC352_04890

2. D-mannose-6-phosphate aldose-ketose-isomerase (rxn32684_c), EC 5.3.1.8
   D-mannose-6-phosphate <-> 6-O-phosphonato-beta-D-fructofuranose  (cytosol)
   Genes: actt:DDD63_01600

3. Diphosphate:Beta-D-Fructose-6-Phosphate 1-Phosphotransferase (rxn15298_c), EC 2.7.1.90
   PPi + 6-O-phosphonato-beta-D-fructofuranose <-> 1,6-di-O-phosphonato-beta-D-fructofuranose + Phosphate + H+  (cytosol)
   Genes: actt:DDD63_06900

4. ATP:D-fructose 6-phosphotransferase (rxn32658_c), EC 2.7.1.1, 2.7.1.4
   ATP + D-Fructose <-> ADP + H+ + 6-O-phosphonato-beta-D-fructofuranose  (cytosol)
   Genes: actt:DDD63_02745 or actt:DDD63_08520

5. beta-D-Fructan fructohydrolase (rxn15088_c), EC 3.2.1.80
   Levan + H2O <-> D-Fructose  (cytosol)
   Genes: marf:CJ739_2575 or asla:NCTC11923_00211

6. D-Glucitol:NAD+ 2-oxidoreductase (rxn00634_c), EC 1.1.1.124, 1.1.1.138, 1.1.1.14
   Sorbitol + NAD <-> NADH + H+ + D-Fructose  (cytosol)
   Genes: flh:EJ997_07470 or ppc:HMPREF9154_0654

7. D-Mannitol:NAD+ 2-oxidoreductase (rxn00629_c), EC 1.1.1.11, 1.1.1.124, 1.1.1.138
   NAD + D-Mannitol <-> NADH + H+ + D-Fructose  (cytosol)
   Genes: avc:NCTC10951_02816

8. Protein-N(pai)-phosphohistidine:sugar N(pai)-phosphotransferase (rxn06348_c), EC 2.7.1.69
   D-Fructose + Protein N-pros-phosphohistidine <-> D-fructose-1-phosphate + Protein histidine  (cytosol)
   Genes: ahw:NCTC11636_01389

9. Fructose-1-Phosphate Kinase (rxn30019_c), EC 2.7.1.56
   D-fructose-1-phosphate + ATP <-> ADP + H+ + D-fructose-1,6-bisphosphate  (cytosol)
   Genes: acto:C3V41_11525

10. D-Fructose 1-phosphate D-glyceraldehyde-3-phosphate-lyase (rxn38459_c), EC 4.1.2.13
   D-fructose-1-phosphate <-> Glycerone-phosphate + D-Glyceraldehyde  (cytosol)
   Genes: actt:DDD63_10415

11. L-Fuculose-1-Phosphate Lactaldehyde-Lyase (rxn31851_c), EC 4.1.2.17
   L-Fuculose1-phosphate <-> L-Lactaldehyde + Glycerone-phosphate  (cytosol)
   Genes: fsl:EJO69_06560

12. ATP:D-glyceraldehyde 3-phosphotransferase (rxn00780_c), EC 2.7.1.28
   D-Glyceraldehyde + ATP <-> ADP + H+ + Glyceraldehyde3-phosphate  (cytosol)
   Genes: pak:HMPREF0675_3688

13. Protein-N(pai)-phosphohistidine:sugar N(pai)-phosphotransferase (rxn06224_c), EC 2.7.1.69
   D-Mannitol + Protein N-pros-phosphohistidine <-> 1-O-phosphonato-D-mannitol + Protein histidine  (cytosol)
   Genes: dat:HRM2_08670

14. D-Allose-6-Phosphate Aldose-Ketose-Isomerase (rxn08113_c), EC 5.3.1.-
   D-Allose 6-phosphate <-> Allulose 6-phosphate  (cytosol)
   Genes: aji:C0Z10_09155 or actt:DDD63_08345

15. Mannose-1-Phosphate Guanylyltransferase (rxn33633_c), EC 2.7.7.13
   GTP + D-Mannose1-phosphate -> PPi + GDP-mannose  (cytosol)
   Genes: actt:DDD63_04470

Genes: actt:DDD63_01600, actt:DDD63_04515, arca:HC352_04890, actt:DDD63_06900, pak:HMPREF0675_3688, marf:CJ739_2575, asla:NCTC11923_00211, actt:DDD63_02745, actt:DDD63_08520, flh:EJ997_07470, ppc:HMPREF9154_0654, dat:HRM2_08670, avc:NCTC10951_02816, aji:C0Z10_09155, actt:DDD63_08345, fsl:EJO69_06560, actt:DDD63_04470, acto:C3V41_11525, ahw:NCTC11636_01389, actt:DDD63_10415